Organism: Ostreococcus lucimarinus
Source: MapMan bin assignment (Mercator4 X4, Ensembl Plants 39)

Genes assigned to this bin (1):
- OSTLU_7965 (MPT family transporter: inner membrane translocase (import) Tim23)

MapMan bin: Protein translocation > mitochondrion > inner mitochondrion membrane TIM translocation system > Tim23 component
Identifier: 23.2.3.5
Parent bin: Protein translocation > mitochondrion > inner mitochondrion membrane TIM translocation system
